Organism: Dioscorea dumetorum
Source: MapMan bin assignment (PLAZA 5.0)

Genes assigned to this bin (6):
DDU002G0599, DDU144G0009, DDU185G0014, DDU274G0392, DDU322G0017, DDU407G0533

MapMan bin: Protein modification > phosphorylation > CMGC protein kinase superfamily > protein kinase (SRPK)
Identifier: 18.4.3.5
Parent bin: Protein modification > phosphorylation > CMGC protein kinase superfamily
